Lj3g3v0962150 targets
Lotus japonicus, PlantRegMap

Method: promoter motif matches that lie in conserved elements or pass the FunTFBS conservation filter

Targets with a functional binding site (FunTFBS) (136):
Lj1g3v2295260 Lj0g3v0169049 Lj1g3v4037150 Lj1g3v0261820 Lj0g3v0181569 Lj0g3v0170959 Lj2g3v1670820 Lj1g3v3754940 Lj0g3v0020489 Lj6g3v1954190 Lj2g3v2413530 Lj3g3v2040010 Lj3g3v3639620 Lj0g3v0222419 Lj1g3v2295250 Lj5g3v1224670 Lj4g3v2290260 Lj4g3v0630810 Lj0g3v0069229 Lj6g3v1879930 Lj1g3v2404360 Lj5g3v0469100 Lj5g3v1772510 Lj0g3v0067179 Lj3g3v2735100
Lj0g3v0164679 Lj5g3v2113360 Lj2g3v2413520 Lj3g3v0567100 Lj0g3v0144589 Lj0g3v0134599 Lj4g3v0975500 Lj0g3v0041199 Lj0g3v0164689 Lj0g3v0324539 Lj0g3v0305399 Lj0g3v0269709 Lj2g3v1670830 Lj0g3v0343369 Lj1g3v2582400 Lj4g3v0620190 Lj0g3v0008749 Lj0g3v0274609 Lj0g3v0200099 Lj2g3v1292120 Lj2g3v2125870 Lj1g3v1901610 Lj1g3v3834180 Lj0g3v0245929 Lj3g3v3752320
Lj1g3v4590760 Lj1g3v4849480 Lj1g3v4752490 Lj3g3v3639630 Lj0g3v0068899 Lj0g3v0336849 Lj6g3v0290890 Lj0g3v0250309 Lj2g3v2124320 Lj0g3v0081859 Lj5g3v1003380 Lj6g3v2006450 Lj0g3v0335329 Lj5g3v0473730 Lj2g3v1364650 Lj3g3v3752330 Lj1g3v0627510 Lj1g3v0984370 Lj2g3v2002600 Lj2g3v2540620 Lj5g3v0108140 Lj1g3v2373660 Lj1g3v2580620 Lj0g3v0294979 Lj1g3v4434250
Lj1g3v4372250 Lj0g3v0332899 Lj0g3v0072009 Lj0g3v0297309 Lj1g3v0261830 Lj3g3v2313090 Lj1g3v4776330 Lj0g3v0186749 Lj0g3v0048069 Lj4g3v2799390 Lj1g3v4554610 Lj1g3v0536750 Lj3g3v0567090 Lj1g3v3847180 Lj0g3v0356029 Lj0g3v0342159 Lj6g3v1766600 Lj0g3v0058539 Lj2g3v3109550 Lj1g3v4093320 Lj1g3v1137240 Lj2g3v3339740 Lj4g3v2799410 Lj3g3v1378380 Lj6g3v1415960
Lj1g3v4804250 Lj3g3v2812210 Lj0g3v0149869 Lj1g3v0318240 Lj2g3v0793710 Lj0g3v0069219 Lj2g3v1988720 Lj0g3v0020499 Lj5g3v0410330 Lj0g3v0058529 Lj0g3v0235859 Lj0g3v0154659 Lj2g3v2877220 Lj0g3v0087729 Lj1g3v4483610 Lj2g3v1242210 Lj3g3v0948530 Lj1g3v1786110 Lj5g3v0670730 Lj3g3v0013390 Lj0g3v0130729 Lj2g3v1068900 Lj3g3v0565000 Lj1g3v3834140 Lj6g3v2134250
Lj0g3v0216609 Lj0g3v0127979 Lj5g3v0614670 Lj1g3v0627520 Lj4g3v0654460 Lj5g3v0746990 Lj3g3v1075180 Lj5g3v0659760 Lj0g3v0294969 Lj2g3v1069300 Lj0g3v0292949

Targets with a motif in a conserved element (823):
Lj4g3v2823330, Lj0g3v0345749, Lj0g3v0308759, Lj2g3v2084430, Lj0g3v0310609, Lj1g3v4834060, Lj1g3v4954980, Lj0g3v0036189, Lj6g3v1318460, Lj0g3v0364399, Lj0g3v0216129, Lj3g3v0370470, Lj0g3v0329259, Lj0g3v0340879, Lj0g3v0345099, Lj0g3v0350069, Lj0g3v0349629, Lj0g3v0257759, Lj0g3v0153239, Lj0g3v0330039, Lj0g3v0003549, Lj2g3v2958550, Lj5g3v1853130, Lj0g3v0347569, Lj0g3v0335739,
Lj0g3v0169379, Lj0g3v0111199, Lj0g3v0296989, Lj0g3v0352069, Lj0g3v0312349, Lj0g3v0342239, Lj1g3v4835170, Lj0g3v0291919, Lj0g3v0297319, Lj0g3v0324869, Lj5g3v1131860, Lj0g3v0293239, Lj0g3v0073829, Lj0g3v0358529, Lj0g3v0297459, Lj0g3v0161899, Lj0g3v0357749, Lj0g3v0334809, Lj0g3v0265189, Lj4g3v2120330, Lj0g3v0361879, Lj0g3v0341499, Lj0g3v0332789, Lj0g3v0340779, Lj0g3v0302089,
Lj0g3v0169349, Lj1g3v2809200, Lj3g3v3107590, Lj1g3v1721250, Lj0g3v0260199, Lj0g3v0296329, Lj0g3v0359169, Lj0g3v0062199, Lj0g3v0301029, Lj0g3v0323679, Lj5g3v1275060, Lj0g3v0348289, Lj0g3v0299479, Lj0g3v0258109, Lj0g3v0324209, Lj5g3v1015230, Lj0g3v0306429, Ljchlorog3v0013050, Lj0g3v0325979, Lj6g3v0920250, Lj6g3v1618230, Lj0g3v0288349, Lj0g3v0345469, Lj0g3v0036199, Lj3g3v1953520,
Lj6g3v1559310, Lj2g3v2351520, Lj0g3v0245539, Lj1g3v1276950, Lj0g3v0289999, Lj0g3v0356979, Lj0g3v0242939, Lj0g3v0331559, Lj0g3v0312849, Lj0g3v0353019, Lj4g3v1332670, Lj0g3v0331119, Lj0g3v0319769, Lj0g3v0303479, Lj0g3v0002709, Lj4g3v1635350, Lj0g3v0332829, Lj1g3v1585820, Lj0g3v0358479, Lj2g3v2659370, Lj0g3v0106179, Lj0g3v0276279, Lj0g3v0334479, Lj3g3v3235390, Lj0g3v0058109,
Lj0g3v0318329, Lj4g3v1881690, Lj0g3v0311399, Lj0g3v0092269, Lj0g3v0002439, Lj0g3v0327739, Lj0g3v0322199, Lj0g3v0154969, Lj0g3v0294609, Lj0g3v0349609, Lj0g3v0201099, Lj0g3v0312189, Lj2g3v1451830, Lj0g3v0302259, Lj0g3v0311859, Lj0g3v0051149, Lj4g3v2227880, Lj1g3v1290380, Lj0g3v0158279, Lj0g3v0350879, Lj4g3v2298190, Lj2g3v3126720, Lj3g3v2782640, Ljchlorog3v0013580, Lj2g3v2759020,
Lj0g3v0333099, Lj0g3v0022039, Ljchlorog3v0013550, Lj0g3v0325999, Lj0g3v0290879, Lj0g3v0362029, Lj0g3v0320539, Lj1g3v4575260, Lj0g3v0321079, Lj0g3v0319919, Lj0g3v0166249, Lj2g3v0360380, Lj3g3v1075010, Lj0g3v0309329, Lj2g3v3224520, Lj0g3v0293589, Lj3g3v2576650, Lj2g3v0911740, Lj1g3v0130080, Lj4g3v2139450, Lj2g3v1647670, Lj1g3v5034930, Lj0g3v0300799, Lj2g3v2304820, Lj2g3v1498210,
Lj0g3v0342579, Lj0g3v0300289, Lj0g3v0295569, Lj5g3v0724650, Lj0g3v0339889, Lj6g3v0409430, Lj0g3v0350609, Lj3g3v2484080, Lj0g3v0296809, Lj1g3v0117780, Lj0g3v0129699, Lj0g3v0310319, Lj0g3v0341139, Lj0g3v0175329, Lj1g3v1915000, Lj2g3v1455370, Lj0g3v0296359, Lj5g3v1853230, Lj0g3v0314719, Lj0g3v0051129, Lj4g3v1332660, Lj5g3v0085070, Lj0g3v0338769, Lj0g3v0354499, Lj0g3v0336899,
Lj2g3v1926840, Lj0g3v0304769, Lj0g3v0341099, Lj0g3v0347029, Lj0g3v0258119, Lj5g3v2302650, Lj0g3v0125989, Lj5g3v0336570, Lj5g3v2179940, Lj1g3v4093410, Lj1g3v0261670, Lj0g3v0296519, Lj0g3v0289169, Lj0g3v0161769, Lj0g3v0297389, Lj3g3v2926330, Lj2g3v2017650, Lj0g3v0335659, Lj0g3v0221299, Lj2g3v2925120, Lj0g3v0335379, Lj4g3v1288490, Lj0g3v0313119, Lj0g3v0294409, Lj6g3v1162910,
Lj0g3v0312129, Lj0g3v0338569, Lj0g3v0265799, Lj0g3v0329249, Lj0g3v0274269, Lj0g3v0302319, Lj0g3v0086459, Lj0g3v0304929, Lj0g3v0324739, Lj0g3v0340289, Lj4g3v1489330, Lj1g3v4690470, Lj0g3v0253619, Lj0g3v0324159, Lj0g3v0340899, Lj1g3v0808640, Lj0g3v0280879, Lj0g3v0134039, Lj0g3v0350719, Lj2g3v2958540, Lj1g3v3976120, Lj0g3v0304209, Lj0g3v0360009, Lj6g3v0896440, Lj0g3v0317849,
Lj0g3v0316379, Lj0g3v0319749, Lj0g3v0323089, Lj2g3v2599900, Lj0g3v0316999, Lj2g3v1985260, Lj4g3v2963390, Lj4g3v0149150, Lj5g3v1794690, Lj0g3v0351029, Lj0g3v0312839, Lj1g3v4516060, Lj5g3v2224380, Lj4g3v2139340, Lj0g3v0281479, Lj0g3v0350629, Lj0g3v0129139, Lj5g3v1003910, Lj3g3v0462010, Lj0g3v0232609, Lj5g3v0998710, Lj0g3v0249739, Lj0g3v0291729, Lj1g3v0175780, Lj0g3v0312089,
Lj0g3v0341029, Lj0g3v0299469, Lj0g3v0356039, Lj0g3v0302119, Lj1g3v4448130, Ljchlorog3v0013090, Lj0g3v0316519, Lj0g3v0334759, Lj2g3v0795740, Lj2g3v2537530, Ljchlorog3v0013070, Lj0g3v0324479, Lj4g3v2400810, Lj0g3v0034479, Lj0g3v0026859, Lj4g3v0336660, Lj0g3v0120999, Lj0g3v0300299, Lj0g3v0296439, Lj0g3v0294789, Lj1g3v3975180, Lj4g3v1332680, Lj0g3v0238769, Lj0g3v0169359, Lj0g3v0350049,
Lj0g3v0318049, Lj0g3v0313819, Lj0g3v0318389, Lj4g3v0177550, Lj0g3v0119699, Ljmitog3v0000400, Lj4g3v2140050, Ljchlorog3v0013570, Lj2g3v1926850, Lj0g3v0295779, Lj0g3v0349419, Lj6g3v2043020, Lj1g3v1147290, Lj0g3v0358149, Lj0g3v0331839, Lj1g3v4849490, Lj0g3v0318299, Lj3g3v0681380, Lj0g3v0331489, Lj0g3v0268679, Lj1g3v4448170, Lj0g3v0321579, Lj0g3v0342489, Lj0g3v0351739, Lj0g3v0335189,
Lj0g3v0316199, Lj6g3v0753090.2, Lj0g3v0062829, Lj0g3v0303109, Lj0g3v0294779, Lj0g3v0338839, Lj0g3v0349619, Lj0g3v0337329, Lj0g3v0319759, Lj1g3v0261690, Lj0g3v0330199, Lj0g3v0108549, Lj0g3v0324859, Lj0g3v0322009, Ljchlorog3v0013600, Lj1g3v3717100, Lj4g3v1774660, Lj0g3v0297359, Lj0g3v0289389, Lj5g3v1498060, Lj4g3v0684230, Lj1g3v0261680, Lj0g3v0332849, Lj0g3v0294239, Lj0g3v0102749,
Lj0g3v0166239, Lj6g3v1915630, Lj0g3v0294169, Lj0g3v0270579, Lj0g3v0358029, Lj0g3v0051109, Lj0g3v0339569, Lj0g3v0059389, Lj3g3v0838340, Lj0g3v0269169, Lj4g3v0047600, Lj0g3v0304319, Lj2g3v0855210, Lj1g3v4954990, Lj0g3v0327529, Lj0g3v0335579, Lj5g3v0656990, Lj0g3v0308289, Lj0g3v0038849, Lj0g3v0331499, Lj0g3v0098069, Lj0g3v0326519, Lj0g3v0323989, Lj0g3v0340929, Lj4g3v2604330,
Lj0g3v0316729, Lj0g3v0303229, Lj6g3v0439020, Lj6g3v1538130, Lj0g3v0336289, Lj0g3v0314709, Lj0g3v0298559, Lj0g3v0319639, Lj5g3v0724680, Lj0g3v0304019, Lj0g3v0323149, Lj2g3v2051160, Lj0g3v0332969, Lj6g3v2244450, Lj0g3v0331199, Lj0g3v0310919, Lj0g3v0300889, Lj0g3v0294259, Lj5g3v0197020, Lj0g3v0097519, Lj0g3v0038839, Lj0g3v0289899, Lj6g3v0280840, Lj0g3v0326899, Lj1g3v1662380,
Lj4g3v1880210, Lj1g3v3870640, Lj0g3v0333869, Lj1g3v1930240, Lj1g3v4575250, Lj0g3v0323029, Lj0g3v0036369, Lj5g3v1174500, Lj3g3v2478790, Lj0g3v0346919, Lj0g3v0084049, Lj1g3v0414710, Lj0g3v0051119, Lj0g3v0270519, Lj4g3v1234900, Lj0g3v0309259, Lj0g3v0345739, Lj0g3v0055349, Lj0g3v0294079, Lj0g3v0341599, Lj0g3v0324179, Lj2g3v3303510, Lj4g3v2140040, Lj0g3v0361849, Lj6g3v2006250,
Lj0g3v0333349, Lj3g3v2443250, Lj3g3v2661970, Lj0g3v0335569, Lj6g3v1984540, Lj1g3v2162760, Lj0g3v0146999, Lj4g3v0365570, Lj5g3v2302440, Lj0g3v0324679, Lj0g3v0054259, Lj1g3v1561370, Lj4g3v0385820, Lj0g3v0328089, Lj0g3v0345579, Lj1g3v1254820, Lj0g3v0335119, Lj2g3v0876710, Lj0g3v0308109, Lj0g3v0303079, Lj2g3v1984020, Lj1g3v4701790, Lj0g3v0302599, Lj2g3v1828520, Lj3g3v1603900,
Lj5g3v1275070, Lj0g3v0300789, Lj0g3v0304989, Lj3g3v2692990, Lj0g3v0311669, Lj1g3v1379740, Lj0g3v0323859, Lj5g3v1976460, Lj0g3v0325959, Lj0g3v0353969, Lj0g3v0345019, Lj0g3v0354099, Lj0g3v0335899, Lj0g3v0299239, Lj0g3v0332099, Lj0g3v0300639, Lj0g3v0327219, Lj0g3v0295559, Lj4g3v2036080, Lj0g3v0328699, Lj1g3v2184170, Lj5g3v0998700, Lj0g3v0329149, Lj0g3v0351619, Lj0g3v0361189,
Lj2g3v2771280, Lj0g3v0304449, Lj0g3v0316189, Lj0g3v0315489, Lj4g3v0149210, Lj0g3v0314319, Lj0g3v0347519, Lj0g3v0311459, Lj0g3v0291739, Lj0g3v0001629, Lj0g3v0311999, Lj1g3v4955000, Lj0g3v0350269, Lj0g3v0250299, Lj0g3v0328479, Lj0g3v0364319, Lj0g3v0307639, Lj0g3v0189219, Lj0g3v0315299, Lj5g3v1615800, Lj0g3v0340539, Lj0g3v0083329, Lj0g3v0298039, Lj0g3v0357789, Lj0g3v0359599,
Lj0g3v0345919, Lj4g3v1234910, Lj5g3v0817360, Lj0g3v0106189, Lj0g3v0307949, Lj0g3v0325219, Lj0g3v0121549, Lj0g3v0116949, Lj0g3v0327899, Lj3g3v2443260, Lj6g3v0816940, Lj1g3v2143310, Lj0g3v0294829, Lj5g3v1976470, Lj0g3v0355409, Lj0g3v0332179, Lj0g3v0308079, Lj0g3v0354409, Lj0g3v0313129, Lj4g3v0217760, Lj0g3v0348389, Lj1g3v4139590, Lj0g3v0310349, Lj0g3v0359629, Lj2g3v2221850,
Lj1g3v4446590, Lj0g3v0320569, Lj0g3v0354239, Lj0g3v0339769, Lj0g3v0349479, Lj1g3v5034920, Lj0g3v0328859, Lj6g3v2274770, Lj0g3v0354779, Lj0g3v0022049, Lj0g3v0322659, Lj0g3v0058119, Lj4g3v2267440, Lj0g3v0301919, Lj0g3v0336299, Lj0g3v0344419, Lj3g3v3360920, Lj4g3v0643980, Lj0g3v0360729, Lj0g3v0324279, Lj1g3v5062670, Lj0g3v0311879, Lj0g3v0297799, Lj3g3v0394880, Lj0g3v0359339,
Lj0g3v0310339, Lj0g3v0360469, Lj0g3v0323379, Lj0g3v0330129, Lj4g3v2263870, Lj0g3v0294849, Lj1g3v1561380, Lj0g3v0068279, Lj0g3v0341859, Lj0g3v0034489, Lj0g3v0303969, Lj4g3v2227920, Lj1g3v2835980, Lj0g3v0296899, Lj0g3v0309009, Lj4g3v3019490, Lj0g3v0352459, Lj4g3v1683100, Lj0g3v0362159, Lj0g3v0353869, Lj2g3v3034210, Lj5g3v0609920, Lj0g3v0251749, Lj0g3v0349909, Lj0g3v0131409,
Lj0g3v0338009, Lj0g3v0314649, Lj4g3v0014180, Lj2g3v0914160, Lj0g3v0170659, Lj0g3v0087269, Lj0g3v0294199, Lj0g3v0350929, Lj1g3v5020970, Lj1g3v3918100, Lj0g3v0236749, Lj0g3v0341489, Lj4g3v1152990, Lj3g3v3006350, Lj2g3v1659230, Lj1g3v0411470, Lj0g3v0350889, Lj4g3v2665300, Lj0g3v0050369, Lj0g3v0334209, Lj0g3v0322719, Lj0g3v0298249, Lj0g3v0294479, Lj2g3v2084420, Lj0g3v0297369,
Lj0g3v0340089, Lj0g3v0306749, Lj4g3v2092570, Lj0g3v0311979, Lj0g3v0322299, Lj2g3v3102770, Lj0g3v0084149, Lj1g3v1375610, Lj4g3v2374970, Lj0g3v0062239, Lj3g3v2442060, Lj0g3v0267869, Lj0g3v0313609, Lj4g3v2604080, Lj0g3v0361139, Lj3g3v0462280, Lj1g3v0261660, Lj6g3v2193630, Lj0g3v0361519.3, Lj0g3v0129689, Lj0g3v0333859, Lj0g3v0309569, Lj0g3v0123969, Lj0g3v0333119, Lj0g3v0302389,
Ljchlorog3v0013110, Lj0g3v0311129, Lj0g3v0328499, Lj2g3v2000320, Lj3g3v2309910, Lj0g3v0357819, Lj1g3v1855350, Lj0g3v0305239, Lj1g3v1168690, Lj0g3v0205249, Lj0g3v0331549, Lj4g3v2265240, Lj1g3v4446670, Lj0g3v0290299, Lj0g3v0312979, Lj0g3v0335179, Lj0g3v0329499, Lj4g3v1153010, Lj0g3v0284749, Lj0g3v0359859, Lj0g3v0345799, Lj1g3v3330230, Lj0g3v0360459, Lj0g3v0360679, Lj3g3v3107600,
Lj0g3v0304819, Lj0g3v0291459, Lj4g3v0149170, Lj1g3v2926310, Lj1g3v1798630, Lj5g3v2029580, Lj0g3v0340169, Lj1g3v2216420, Lj4g3v1876820, Lj0g3v0335509, Lj1g3v1662390, Lj0g3v0155769, Lj0g3v0260189, Lj0g3v0121019, Lj0g3v0339779, Lj0g3v0335019, Lj0g3v0336469, Lj0g3v0119719, Lj0g3v0341589, Lj0g3v0119709, Lj0g3v0056949, Lj0g3v0105859, Lj0g3v0337289, Lj0g3v0328649, Lj2g3v1877700,
Lj0g3v0322509, Lj0g3v0291369, Lj5g3v0197010, Lj0g3v0348379, Ljchlorog3v0013100, Lj5g3v2302790, Lj0g3v0300489, Lj0g3v0291379, Lj0g3v0249729, Lj0g3v0257749, Lj0g3v0341809, Lj0g3v0140249, Lj0g3v0323949, Lj0g3v0351789, Lj0g3v0358639, Lj0g3v0332819, Lj4g3v1108100, Lj0g3v0288959, Lj4g3v2227820, Lj0g3v0267849, Lj0g3v0360689, Lj0g3v0241119, Lj0g3v0295049, Lj0g3v0298539, Lj0g3v0324289,
Lj0g3v0332169, Lj1g3v4446660, Lj0g3v0290909, Lj0g3v0015759, Lj0g3v0359949, Lj5g3v1174400, Lj0g3v0350369, Lj5g3v1483520, Lj0g3v0293369, Lj0g3v0062629, Lj3g3v1132450, Lj0g3v0292169, Lj4g3v1635370, Lj0g3v0349739, Lj0g3v0323499, Lj0g3v0332779, Lj3g3v2426420, Lj0g3v0326529, Lj0g3v0129549, Lj0g3v0327909, Lj0g3v0058219, Lj0g3v0339409, Lj0g3v0358619, Lj0g3v0303149, Lj2g3v2537540,
Lj3g3v0652730, Lj2g3v1468290, Lj0g3v0329849, Lj0g3v0275889, Lj0g3v0190709, Lj0g3v0302459, Lj4g3v0975490, Lj0g3v0328689, Lj0g3v0352119, Lj6g3v0896580, Lj0g3v0351539, Lj0g3v0289869, Lj3g3v0478160, Lj2g3v1985240, Lj0g3v0318089, Lj2g3v0919420, Lj4g3v0149200, Lj0g3v0267859, Lj0g3v0339229, Lj4g3v2227830, Lj4g3v2754230, Lj0g3v0341049, Lj2g3v2085500, Lj0g3v0084059, Lj0g3v0300499,
Lj0g3v0304779, Lj1g3v4912160, Lj0g3v0262629, Lj3g3v0679240, Lj4g3v2605810, Lj6g3v1904500, Lj0g3v0323489, Lj5g3v0724640, Lj0g3v0185229, Lj3g3v0012330, Lj0g3v0307989, Lj0g3v0359289, Lj0g3v0294819, Lj4g3v0149130, Lj1g3v1207870, Lj2g3v2315190, Lj0g3v0344069, Lj0g3v0332599, Lj0g3v0330429, Lj0g3v0333629, Lj0g3v0051089, Lj0g3v0296369, Lj0g3v0311869, Lj0g3v0341009, Lj5g3v0279060,
Lj0g3v0164159, Lj0g3v0359579, Lj5g3v0998620, Lj0g3v0299609, Lj4g3v1330400, Lj0g3v0270539, Lj4g3v2139350, Lj0g3v0325229, Lj0g3v0258299, Lj2g3v2125730, Lj0g3v0363729, Lj0g3v0350899, Lj1g3v1220260, Lj0g3v0297649, Lj0g3v0317149, Lj4g3v1635360, Lj0g3v0325849, Lj2g3v0795750, Lj6g3v0898680, Lj0g3v0303439, Lj0g3v0303179, Lj0g3v0321649, Lj1g3v0129860, Lj4g3v0281150, Lj0g3v0300199,
Lj5g3v2302690, Lj0g3v0346959, Lj1g3v4578470, Lj0g3v0354439, Lj0g3v0352449, Lj0g3v0062229, Lj0g3v0322499, Lj0g3v0324929, Lj0g3v0296909, Lj0g3v0333539, Lj0g3v0176029, Lj2g3v2974840, Lj0g3v0301079, Lj5g3v0706550, Lj6g3v1269730, Lj0g3v0350679, Lj0g3v0342249, Lj0g3v0072459, Lj6g3v1089020, Lj0g3v0305029, Lj0g3v0214569, Lj2g3v1863530, Lj0g3v0347649, Lj3g3v1953290, Lj0g3v0303129,
Lj0g3v0267909, Lj0g3v0339249, Lj3g3v2027230, Lj5g3v1301240, Lj6g3v0280850, Lj0g3v0358649, Lj5g3v2290090, Lj0g3v0305229, Lj2g3v2661580, Lj0g3v0181509, Lj6g3v1538090, Lj3g3v1309570, Lj0g3v0333439, Lj0g3v0355419, Lj0g3v0329219, Lj0g3v0349369, Lj2g3v2412440, Lj5g3v1875230, Lj6g3v1105050, Lj2g3v3337730, Lj0g3v0169369, Lj4g3v2604070, Lj1g3v2636120
